# Monobactam biosynthesis - Streptomyces phytohabitans
KEGG pathway spih00261
Organism: Streptomyces phytohabitans (Prokaryotes > Bacteria > Actinomycetota > Streptomyces)
Genes are placed on KEGG's reference pathway by orthology. The organism may not use every step.
Only part of this genome's gene assignments is listed here.
Class: Metabolism > Biosynthesis of other secondary metabolites

[Reactions]
  Sulfate => Adenylyl sulfate. ATP + Sulfate <=> Diphosphate + Adenylyl sulfate (R00529, EC 2.7.7.4). Catalysed by sulfate adenylyltransferase subunit 2: cysD (ABXR15_01090), cysD (ABXR15_03960).
  Pyruvate + L-Aspartate 4-semialdehyde => (2S,4S)-4-Hydroxy-2,3,4,5-tetrahydrodipicolinate. L-Aspartate 4-semialdehyde + Pyruvate <=> (2S,4S)-4-Hydroxy-2,3,4,5-tetrahydrodipicolinate + H2O (R10147, EC 4.3.3.7). Catalysed by 4-hydroxy-tetrahydrodipicolinate synthase: dapA (ABXR15_05495).
  (2S,4S)-4-Hydroxy-2,3,4,5-tetrahydrodipicolinate => 2,3,4,5-Tetrahydrodipicolinate. 2,3,4,5-Tetrahydrodipicolinate + NAD+ + H2O <=> (2S,4S)-4-Hydroxy-2,3,4,5-tetrahydrodipicolinate + NADH + H+ (R04198, EC 1.17.1.8). Catalysed by 4-hydroxy-tetrahydrodipicolinate reductase: dapB (ABXR15_05520).
  (2S,4S)-4-Hydroxy-2,3,4,5-tetrahydrodipicolinate => 2,3,4,5-Tetrahydrodipicolinate. 2,3,4,5-Tetrahydrodipicolinate + NADP+ + H2O <=> (2S,4S)-4-Hydroxy-2,3,4,5-tetrahydrodipicolinate + NADPH + H+ (R04199, EC 1.17.1.8). Catalysed by 4-hydroxy-tetrahydrodipicolinate reductase: dapB.
